MapMan bin: RNA biosynthesis > transcriptional regulation > bZIP  transcription factor superfamily > TGA transcription factor activity > transcription factor (TGA)
Species: Eucalyptus grandis
Database: MapMan bin assignment (PLAZA 5.0)
Identifier: 15.5.4.4.1
Parent bin: RNA biosynthesis > transcriptional regulation > bZIP  transcription factor superfamily > TGA transcription factor activity

Genes assigned to this bin (10):
Eucgr.K01822, LOC104415815, LOC104421301, LOC104425372, LOC104433981, LOC104444073, LOC104445720, LOC104450455, LOC104453810, LOC104454529
